Organism: Limosilactobacillus albertensis. Proteins placed by automatic annotation (unreviewed entries).

Sub-pathway: 1,4-dihydroxy-2-naphthoate from chorismate
Step 2 of 7: 2-succinyl-5-enolpyruvyl-6-hydroxy-3-cyclohexene-1-carboxylic-acid synthase (EC 2.2.1.9). Genes: menD (H5S40_06150, A0A7W3Y8J5)
  isochorismate + 2-oxoglutarate + H(+) = 5-enolpyruvoyl-6-hydroxy-2-succinyl-cyclohex-3-ene-1-carboxylate + CO2 [RHEA:25593]
Step 3 of 7: 2-succinyl-6-hydroxy-2,4-cyclohexadiene-1-carboxylate synthase (EC 4.2.99.20). Genes: menH (H5S40_06145, A0A7W3Y883)
  5-enolpyruvoyl-6-hydroxy-2-succinyl-cyclohex-3-ene-1-carboxylate = (1R,6R)-6-hydroxy-2-succinyl-cyclohexa-2,4-diene-1-carboxylate + pyruvate [RHEA:25597]
Step 5 of 7: o-succinylbenzoate--CoA ligase (EC 6.2.1.26). Genes: menE (H5S40_06455, A0A7W3Y8L9)
  2-succinylbenzoate + ATP + CoA = 2-succinylbenzoyl-CoA + AMP + diphosphate [RHEA:17009]
Step 6 of 7: 1,4-dihydroxy-2-naphthoyl-CoA synthase (EC 4.1.3.36). Genes: menB (H5S40_06460, A0A7W3Y8S9)
  2-succinylbenzoyl-CoA + H(+) = 1,4-dihydroxy-2-naphthoyl-CoA + H2O [RHEA:26562]

Not placed at a step:
Other members. Genes: menC (H5S40_06805, A0A7W3TSD0)

Pathway: 1,4-dihydroxy-2-naphthoate biosynthesis (quinol/quinone metabolism) in Limosilactobacillus albertensis.
